# Cell wall organisation > lignin > monolignol conjugation and polymerization > lignin laccase

Organism: Aegilops tauschii
Source: MapMan bin assignment (PLAZA 5.0)

Genes assigned to this bin (9):
- AET1Gv20678900
- AET2Gv20435300
- AET2Gv20436100
- AET3Gv20810000
- AET3Gv20810400
- AET3Gv20811600
- AET4Gv20533400
- AET7Gv20488900
- AET7Gv20489400

Identifier: 21.6.2.2
Parent bin: Cell wall organisation > lignin > monolignol conjugation and polymerization
